Pyruvate fermentation to lactate in Actinotalea ferrariae CF5-4

Class: Fermentation. Proteins placed by automatic annotation (unreviewed entries).

Sub-pathway: (S)-lactate from pyruvate
Step 1 of 1: L-lactate dehydrogenase (EC 1.1.1.27). Genes: ldh (N866_14395, A0A021VSL2)
  (S)-lactate + NAD(+) = pyruvate + NADH + H(+) [RHEA:23444]
